Plant reproduction > flowering > flowering modulation > regulatory protein (FTIP)
Manihot esculenta, MapMan bin assignment (MapMan store resource 540)

Identifier: 28.1.3.2
Parent bin: Plant reproduction > flowering > flowering modulation

Genes assigned to this bin (2):
- LOC110623426 (FT-interacting protein 1)
- LOC110624542 (FT-interacting protein 1)
